EMBL GEMs Kaistia soli DSM 19436: Butanoate metabolism
Organism: Kaistia soli DSM 19436
6 reactions and 6 genes.
The model file names no subsystems; reactions are grouped by the subsystem or pathway that their identifiers have in BiGG, VMH, KEGG or MetaCyc, so a group may be only a fragment of its pathway.

reaction | equation | compartment | EC | gene rule | PMID
R R  butanediol dehydrogenase | Nicotinamide adenine dinucleotide + R R 2 3 Butanediol <-> H+ + Nicotinamide adenine dinucleotide - reduced + R Acetoin | cytosol | 1.1.1.4 | WP_073052123.1 | -
Acetoin dehydrogenase | Nicotinamide adenine dinucleotide + R Acetoin -> H+ + Nicotinamide adenine dinucleotide - reduced + Diacetyl | cytosol | 1.1.1.303 | WP_073052380.1 | -
Acetoin dehydrogenase | Nicotinamide adenine dinucleotide phosphate + R Acetoin -> H+ + Nicotinamide adenine dinucleotide phosphate - reduced + Diacetyl | cytosol | - | WP_073052380.1 | -
Butyrate kinase | ATP + Butyrate (n-C4:0) -> ADP + Butanoyl phosphate | cytosol | 2.7.2.7 | - | -
Phosphate butyryltransferase | Butanoyl-CoA + Phosphate <-> Coenzyme A + Butanoyl phosphate | cytosol | 2.3.1.19 | WP_073058524.1 | -
HCO3 equilibration reaction | CO2 + H2O <-> H+ + Bicarbonate | cytosol | 4.2.1.1 | WP_073051617.1 or WP_073052951.1 or WP_073053544.1 (can also be spontaneous) | -

Genes: WP_073052380.1, WP_073052123.1, WP_073051617.1, WP_073052951.1, WP_073053544.1, WP_073058524.1